Organism: Physcomitrium patens
Source: MapMan bin assignment (MapMan store resource 542)

Genes assigned to this bin (2):
- pp3c15_12440v3.1
- pp3c8_15370v3.1

MapMan bin: Protein modification > phosphorylation > protein kinase (NAK)
Identifier: 18.4.13
Parent bin: Protein modification > phosphorylation
